# Cytoskeleton organisation > nuclear dynamics > nuclear movement

Organism: Musa acuminata
Source: MapMan bin assignment (PLAZA 5.0)

Cytoskeleton organisation > nuclear dynamics > nuclear movement > SUN-WIP cytoskeleton-nucleoskeleton-linker complex (6):
Ma04_g01550, Ma10_g01790, Ma06_g00790, Ma03_g03940, Ma09_g16840, Ma10_g06390

Cytoskeleton organisation > nuclear dynamics > nuclear movement > myosin-SUN-WIP adaptor (WIT) (2):
Ma07_g06140, Ma01_g12350

Identifier: 20.4.2
Parent bin: Cytoskeleton organisation > nuclear dynamics
Child terms with annotated genes: Cytoskeleton organisation > nuclear dynamics > nuclear movement > SUN-WIP cytoskeleton-nucleoskeleton-linker complex (6); Cytoskeleton organisation > nuclear dynamics > nuclear movement > myosin-SUN-WIP adaptor (WIT) (2)
